Organism: Bailinhaonella thermotolerans. Proteins placed by automatic annotation (unreviewed entries).

Member: enoyl-[acyl-carrier-protein] reductase (NADH) (EC 1.3.1.9). Genes: fabI (D5H75_04610, A0A3A4BL03)
  a 2,3-saturated acyl-[ACP] + NAD(+) = a (2E)-enoyl-[ACP] + NADH + H(+) [RHEA:10240]

Pathway: mycolic acid biosynthesis (lipid metabolism) in Bailinhaonella thermotolerans.
